Organism: Candidatus Thiodiazotropha endoloripes. Proteins placed by automatic annotation (unreviewed entries).

Sub-pathway: L-seryl-tRNA(Sec) from L-serine and tRNA(Sec)
Step 1 of 1: serine--tRNA ligase (EC 6.1.1.11). Genes: serS (A3196_15525, A0A1E2UTF3)
  tRNA(Sec) + L-serine + ATP = L-seryl-tRNA(Sec) + AMP + diphosphate + H(+) [RHEA:42580]
  tRNA(Ser) + L-serine + ATP = L-seryl-tRNA(Ser) + AMP + diphosphate + H(+) [RHEA:12292]

Pathway: selenocysteinyl-tRNA(Sec) biosynthesis (aminoacyl-trna biosynthesis) in Candidatus Thiodiazotropha endoloripes.
